Urate degradation in Edolisoma coerulescens

Class: Purine metabolism. Proteins placed by automatic annotation (unreviewed entries).

Sub-pathway: (S)-allantoin from urate
Step 1 of 3: factor independent urate hydroxylase (EC 1.7.3.3). Genes: Uox (EDOCOE_R10777, A0A7K9NK13)
  urate + O2 + H2O = 5-hydroxyisourate + H2O2 [RHEA:21368]
